Traes_6DS_2B2F9C290 targets (part 3 of 14)
Triticum aestivum, PlantRegMap

Genes with the motif in their promoter, continued:
TRAES3BF093600010CFD_g, TRAES3BF093600050CFD_g, TRAES3BF093600150CFD_g, TRAES3BF093600160CFD_g, TRAES3BF093600180CFD_g, TRAES3BF093600190CFD_g, TRAES3BF093700040CFD_g, TRAES3BF093700050CFD_g, TRAES3BF093700060CFD_g, TRAES3BF093700070CFD_g, TRAES3BF093700110CFD_g, TRAES3BF093700120CFD_g, TRAES3BF093800050CFD_g, TRAES3BF093900010CFD_g, TRAES3BF093900020CFD_g, TRAES3BF093900030CFD_g, TRAES3BF094000030CFD_g, TRAES3BF094000040CFD_g, TRAES3BF094000050CFD_g, TRAES3BF094000060CFD_g, TRAES3BF094100010CFD_g, TRAES3BF094100030CFD_g, TRAES3BF094200020CFD_g, TRAES3BF094200030CFD_g, TRAES3BF094200040CFD_g,
TRAES3BF094200090CFD_g, TRAES3BF094400030CFD_g, TRAES3BF094400040CFD_g, TRAES3BF094400050CFD_g, TRAES3BF094400060CFD_g, TRAES3BF094400080CFD_g, TRAES3BF094400110CFD_g, TRAES3BF094400120CFD_g, TRAES3BF094400130CFD_g, TRAES3BF096300010CFD_g, TRAES3BF096800130CFD_g, TRAES3BF096800150CFD_g, TRAES3BF096900010CFD_g, TRAES3BF096900040CFD_g, TRAES3BF096900050CFD_g, TRAES3BF096900060CFD_g, TRAES3BF097000010CFD_g, TRAES3BF097100010CFD_g, TRAES3BF097200010CFD_g, TRAES3BF097200030CFD_g, TRAES3BF097300060CFD_g, TRAES3BF097400040CFD_g, TRAES3BF097400050CFD_g, TRAES3BF097400070CFD_g, TRAES3BF097600010CFD_g,
TRAES3BF097700020CFD_g, TRAES3BF097800020CFD_g, TRAES3BF097900010CFD_g, TRAES3BF097900030CFD_g, TRAES3BF098000010CFD_g, TRAES3BF098300020CFD_g, TRAES3BF098400010CFD_g, TRAES3BF098500030CFD_g, TRAES3BF098500040CFD_g, TRAES3BF098600010CFD_g, TRAES3BF098600030CFD_g, TRAES3BF098600040CFD_g, TRAES3BF098600050CFD_g, TRAES3BF098700010CFD_ncg, TRAES3BF098800010CFD_g, TRAES3BF098800040CFD_g, TRAES3BF098800060CFD_g, TRAES3BF098800070CFD_g, TRAES3BF098800100CFD_g, TRAES3BF098800190CFD_g, TRAES3BF098800210CFD_g, TRAES3BF098900010CFD_g, TRAES3BF098900060CFD_g, TRAES3BF098900070CFD_g, TRAES3BF099000060CFD_g,
TRAES3BF099200040CFD_g, TRAES3BF099200070CFD_g, TRAES3BF099300010CFD_g, TRAES3BF099400010CFD_g, TRAES3BF099400020CFD_g, TRAES3BF099600030CFD_g, TRAES3BF099600090CFD_g, TRAES3BF099700020CFD_g, TRAES3BF099700040CFD_g, TRAES3BF099800020CFD_g, TRAES3BF099800030CFD_g, TRAES3BF099800040CFD_g, TRAES3BF099800050CFD_g, TRAES3BF099900020CFD_g, TRAES3BF099900040CFD_g, TRAES3BF099900060CFD_g, TRAES3BF099900070CFD_g, TRAES3BF099900110CFD_g, TRAES3BF100000030CFD_g, TRAES3BF100000040CFD_g, TRAES3BF100100040CFD_g, TRAES3BF100100060CFD_g, TRAES3BF100600050CFD_g, TRAES3BF100600060CFD_g, TRAES3BF100900010CFD_TG,
TRAES3BF101100030CFD_g, TRAES3BF101100090CFD_g, TRAES3BF101100130CFD_g, TRAES3BF101100140CFD_g, TRAES3BF101100150CFD_g, TRAES3BF101200030CFD_g, TRAES3BF101400030CFD_g, TRAES3BF101400060CFD_g, TRAES3BF101500010CFD_g, TRAES3BF101600040CFD_g, TRAES3BF101700010CFD_g, TRAES3BF102200010CFD_g, TRAES3BF102700050CFD_g, TRAES3BF102900010CFD_g, TRAES3BF103000010CFD_g, TRAES3BF103100010CFD_g, TRAES3BF103100020CFD_g, TRAES3BF103100030CFD_g, TRAES3BF103700010CFD_g, TRAES3BF103800010CFD_g, TRAES3BF104000050CFD_g, TRAES3BF104200050CFD_g, TRAES3BF104400010CFD_g, TRAES3BF104400050CFD_TG, TRAES3BF104400080CFD_g,
TRAES3BF104400120CFD_g, TRAES3BF104400130CFD_g, TRAES3BF104500030CFD_g, TRAES3BF104600030CFD_g, TRAES3BF104700010CFD_g, TRAES3BF104700020CFD_g, TRAES3BF104900010CFD_g, TRAES3BF104900020CFD_g, TRAES3BF104900050CFD_g, TRAES3BF105300090CFD_g, TRAES3BF105300100CFD_g, TRAES3BF105300110CFD_g, TRAES3BF105400010CFD_g, TRAES3BF105400020CFD_g, TRAES3BF105700010CFD_g, TRAES3BF105700020CFD_g, TRAES3BF105800010CFD_g, TRAES3BF105800030CFD_g, TRAES3BF105800050CFD_g, TRAES3BF105800070CFD_g, TRAES3BF105800100CFD_g, TRAES3BF105900020CFD_g, TRAES3BF106000010CFD_TG, TRAES3BF106100020CFD_g, TRAES3BF106100050CFD_g,
TRAES3BF106100080CFD_g, TRAES3BF106700010CFD_g, TRAES3BF106700020CFD_g, TRAES3BF106700030CFD_g, TRAES3BF107100010CFD_g, TRAES3BF107400010CFD_g, TRAES3BF107400020CFD_g, TRAES3BF107400040CFD_g, TRAES3BF107400050CFD_g, TRAES3BF107700010CFD_TG, TRAES3BF107700040CFD_g, TRAES3BF107700050CFD_g, TRAES3BF108200030CFD_g, TRAES3BF108200040CFD_g, TRAES3BF108400020CFD_g, TRAES3BF108400030CFD_g, TRAES3BF108400040CFD_g, TRAES3BF108400050CFD_g, TRAES3BF108600010CFD_g, TRAES3BF108700040CFD_g, TRAES3BF108700060CFD_g, TRAES3BF108700070CFD_g, TRAES3BF108700080CFD_g, TRAES3BF108700090CFD_g, TRAES3BF108800010CFD_g,
TRAES3BF108800060CFD_g, TRAES3BF109700010CFD_g, TRAES3BF109900010CFD_TG, TRAES3BF109900050CFD_g, TRAES3BF109900060CFD_g, TRAES3BF109900080CFD_g, TRAES3BF109900090CFD_g, TRAES3BF110000010CFD_g, TRAES3BF110000020CFD_g, TRAES3BF110100110CFD_g, TRAES3BF110100120CFD_g, TRAES3BF110200010CFD_g, TRAES3BF110200050CFD_g, TRAES3BF110200060CFD_g, TRAES3BF110300050CFD_g, TRAES3BF110300080CFD_g, TRAES3BF110300140CFD_g, TRAES3BF110400010CFD_g, TRAES3BF110800010CFD_g, TRAES3BF110900030CFD_g, TRAES3BF111200020CFD_g, TRAES3BF111600170CFD_g, TRAES3BF111600180CFD_g, TRAES3BF111600190CFD_g, TRAES3BF111600220CFD_g,
TRAES3BF111600240CFD_g, TRAES3BF111600250CFD_g, TRAES3BF111600280CFD_g, TRAES3BF111700030CFD_g, TRAES3BF111700050CFD_g, TRAES3BF111700070CFD_g, TRAES3BF111700100CFD_g, TRAES3BF111700120CFD_g, TRAES3BF111700130CFD_g, TRAES3BF111700150CFD_g, TRAES3BF111700180CFD_g, TRAES3BF112000020CFD_g, TRAES3BF112100010CFD_g, TRAES3BF112100020CFD_g, TRAES3BF112100030CFD_g, TRAES3BF112200010CFD_g, TRAES3BF112400020CFD_g, TRAES3BF112700010CFD_g, TRAES3BF112800010CFD_g, TRAES3BF112800020CFD_g, TRAES3BF113100040CFD_g, TRAES3BF113100060CFD_g, TRAES3BF113200050CFD_TG, TRAES3BF113200080CFD_g, TRAES3BF113200140CFD_g,
TRAES3BF113200220CFD_g, TRAES3BF113200230CFD_g, TRAES3BF113300010CFD_g, TRAES3BF113300030CFD_g, TRAES3BF113300080CFD_g, TRAES3BF113300110CFD_g, TRAES3BF113300120CFD_g, TRAES3BF113300140CFD_g, TRAES3BF113400040CFD_g, TRAES3BF113400070CFD_g, TRAES3BF113400100CFD_g, TRAES3BF113400120CFD_g, TRAES3BF113400170CFD_g, TRAES3BF113400220CFD_g, TRAES3BF113600030CFD_g, TRAES3BF113700010CFD_g, TRAES3BF113700020CFD_g, TRAES3BF113700030CFD_g, TRAES3BF113800010CFD_g, TRAES3BF114000020CFD_g, TRAES3BF114000030CFD_g, TRAES3BF114000070CFD_g, TRAES3BF114000080CFD_g, TRAES3BF114000090CFD_g, TRAES3BF114300050CFD_g,
TRAES3BF114300060CFD_g, TRAES3BF114300090CFD_g, TRAES3BF114300100CFD_g, TRAES3BF114600020CFD_g, TRAES3BF114600050CFD_g, TRAES3BF114600060CFD_g, TRAES3BF114600070CFD_g, TRAES3BF114600080CFD_g, TRAES3BF114600100CFD_g, TRAES3BF114600190CFD_g, TRAES3BF114600200CFD_g, TRAES3BF114600210CFD_g, TRAES3BF114800010CFD_g, TRAES3BF114800020CFD_g, TRAES3BF115000170CFD_g, TRAES3BF115000220CFD_g, TRAES3BF115000230CFD_g, TRAES3BF115100010CFD_g, TRAES3BF115300010CFD_g, TRAES3BF115300070CFD_g, TRAES3BF115600010CFD_g, TRAES3BF115600050CFD_TG, TRAES3BF115600060CFD_TG, TRAES3BF115600090CFD_TG, TRAES3BF115600250CFD_g,
TRAES3BF116200010CFD_g, TRAES3BF116200070CFD_g, TRAES3BF116200080CFD_g, TRAES3BF116200080CFD_NCG, TRAES3BF116200090CFD_g, TRAES3BF116200090CFD_NCG, TRAES3BF116200100CFD_NCG, TRAES3BF116200110CFD_NCG, TRAES3BF116200140CFD_g, TRAES3BF116200150CFD_g, TRAES3BF116200160CFD_g, TRAES3BF116200180CFD_g, TRAES3BF116200190CFD_g, TRAES3BF116200200CFD_g, TRAES3BF116200240CFD_g, TRAES3BF116200260CFD_g, TRAES3BF116200360CFD_g, TRAES3BF116200400CFD_g, TRAES3BF116200460CFD_g, TRAES3BF116700010CFD_g, TRAES3BF116700020CFD_g, TRAES3BF116800020CFD_g, TRAES3BF116800050CFD_g, TRAES3BF117100020CFD_g, TRAES3BF117100090CFD_g,
TRAES3BF117100110CFD_g, TRAES3BF117100170CFD_g, TRAES3BF117100180CFD_g, TRAES3BF117100190CFD_g, TRAES3BF117200030CFD_g, TRAES3BF117200040CFD_g, TRAES3BF117200050CFD_g, TRAES3BF117200070CFD_g, TRAES3BF117200080CFD_g, TRAES3BF117500070CFD_g, TRAES3BF117500100CFD_g, TRAES3BF117700020CFD_g, TRAES3BF117700030CFD_g, TRAES3BF117700040CFD_g, TRAES3BF117700060CFD_g, TRAES3BF117800010CFD_g, TRAES3BF117800030CFD_g, TRAES3BF117800060CFD_g, TRAES3BF117900030CFD_g, TRAES3BF117900060CFD_g, TRAES3BF117900070CFD_g, TRAES3BF117900080CFD_g, TRAES3BF118000020CFD_g, TRAES3BF118100030CFD_g, TRAES3BF118100050CFD_g,
TRAES3BF118100070CFD_g, TRAES3BF118300060CFD_g, TRAES3BF118300070CFD_g, TRAES3BF118400050CFD_g, TRAES3BF118700030CFD_g, TRAES3BF118700040CFD_g, TRAES3BF118700060CFD_g, TRAES3BF118700080CFD_g, TRAES3BF118700100CFD_g, TRAES3BF118700160CFD_g, TRAES3BF118900030CFD_g, TRAES3BF119200020CFD_g, TRAES3BF122000010CFD_g, TRAES3BF122000030CFD_g, TRAES3BF122000040CFD_g, TRAES3BF123100010CFD_g, TRAES3BF123400010CFD_g, TRAES3BF124800010CFD_g, TRAES3BF127100010CFD_g, TRAES3BF127300020CFD_g, TRAES3BF127900020CFD_g, TRAES3BF128300010CFD_g, TRAES3BF128300020CFD_g, TRAES3BF128400010CFD_g, TRAES3BF128500020CFD_g,
TRAES3BF128500040CFD_g, TRAES3BF128500050CFD_g, TRAES3BF128500060CFD_g, TRAES3BF128500070CFD_g, TRAES3BF128500080CFD_g, TRAES3BF128500100CFD_g, TRAES3BF128500120CFD_g, TRAES3BF128500140CFD_g, TRAES3BF128500180CFD_g, TRAES3BF128600010CFD_g, TRAES3BF128700010CFD_g, TRAES3BF130100010CFD_g, TRAES3BF132300010CFD_g, TRAES3BF133600030CFD_g, TRAES3BF133900010CFD_g, TRAES3BF133900020CFD_g, TRAES3BF133900030CFD_g, TRAES3BF134100020CFD_g, TRAES3BF134600010CFD_g, TRAES3BF135900010CFD_g, TRAES3BF135900040CFD_g, TRAES3BF135900050CFD_g, TRAES3BF136000010CFD_g, TRAES3BF136000050CFD_g, TRAES3BF136100010CFD_g,
TRAES3BF136100020CFD_g, TRAES3BF136100030CFD_g, TRAES3BF136100040CFD_g, TRAES3BF136200010CFD_g, TRAES3BF136400010CFD_g, TRAES3BF136500010CFD_g, TRAES3BF136500030CFD_g, TRAES3BF136600050CFD_g, TRAES3BF136600080CFD_g, TRAES3BF136600100CFD_g, TRAES3BF136600110CFD_g, TRAES3BF136700060CFD_g, TRAES3BF137200010CFD_g, TRAES3BF137900020CFD_g, TRAES3BF137900050CFD_g, TRAES3BF137900060CFD_g, TRAES3BF137900070CFD_g, TRAES3BF138500010CFD_g, TRAES3BF138500020CFD_g, TRAES3BF138600020CFD_g, TRAES3BF138600040CFD_g, TRAES3BF139100020CFD_g, TRAES3BF139100030CFD_g, TRAES3BF139300020CFD_g, TRAES3BF140400010CFD_g,
TRAES3BF142600030CFD_g, TRAES3BF142600060CFD_g, TRAES3BF143500010CFD_g, TRAES3BF144700010CFD_g, TRAES3BF144700020CFD_g, TRAES3BF144700050CFD_g, TRAES3BF144700060CFD_g, TRAES3BF144800030CFD_g, TRAES3BF145200010CFD_g, TRAES3BF146000010CFD_g, TRAES3BF146000020CFD_g, TRAES3BF146000040CFD_g, TRAES3BF146000050CFD_g, TRAES3BF146700020CFD_g, TRAES3BF146700090CFD_g, TRAES3BF150300010CFD_g, TRAES3BF151500010CFD_g, TRAES3BF151500020CFD_g, TRAES3BF151600010CFD_g, TRAES3BF151600020CFD_g, TRAES3BF151800020CFD_g, TRAES3BF151800030CFD_g, TRAES3BF151800040CFD_g, TRAES3BF151900050CFD_g, TRAES3BF151900060CFD_g,
TRAES3BF152800010CFD_g, TRAES3BF152900010CFD_g, TRAES3BF152900020CFD_g, TRAES3BF154000020CFD_g, TRAES3BF154600030CFD_g, TRAES3BF154700020CFD_g, TRAES3BF154700090CFD_g, TRAES3BF154700100CFD_g, TRAES3BF154700110CFD_g, TRAES3BF155100020CFD_g, TRAES3BF155100030CFD_g, TRAES3BF155700020CFD_g, TRAES3BF155700030CFD_g, TRAES3BF155700040CFD_g, TRAES3BF155700050CFD_g, TRAES3BF155700060CFD_g, TRAES3BF155900010CFD_g, TRAES3BF156000040CFD_g, TRAES3BF156000060CFD_g, TRAES3BF156000070CFD_g, TRAES3BF156100030CFD_g, TRAES3BF156400040CFD_g, TRAES3BF156400080CFD_g, TRAES3BF156400090CFD_g, TRAES3BF156400100CFD_g,
TRAES3BF156800010CFD_g, TRAES3BF156900010CFD_g, TRAES3BF156900020CFD_g, TRAES3BF157000090CFD_g, TRAES3BF157000100CFD_g, TRAES3BF159100010CFD_g, TRAES3BF159700020CFD_g, TRAES3BF159700030CFD_g, TRAES3BF160000020CFD_g, TRAES3BF160400010CFD_g, TRAES3BF160500010CFD_g, TRAES3BF160500020CFD_g, TRAES3BF160500030CFD_g, TRAES3BF161200030CFD_g, TRAES3BF161200040CFD_g, TRAES3BF161700010CFD_g, TRAES3BF161700020CFD_g, TRAES3BF164100030CFD_g, TRAES3BF164100040CFD_g, TRAES3BF167600020CFD_g, TRAES3BF168100040CFD_g, TRAES3BF168400020CFD_g, TRAES3BF168400110CFD_g, TRAES3BF168400140CFD_g, TRAES3BF168400190CFD_g,
TRAES3BF168400270CFD_g, TRAES3BF168400330CFD_g, TRAES3BF168600010CFD_g, TRAES3BF168600020CFD_g, TRAES3BF168600070CFD_g, TRAES3BF168900020CFD_g, TRAES3BF168900040CFD_g, TRAES3BF168900060CFD_g, TRAES3BF168900080CFD_g, TRAES3BF169000030CFD_g, TRAES3BF169000050CFD_g, TRAES3BF169000070CFD_g, TRAES3BF169000080CFD_g, TRAES3BF169000110CFD_g, TRAES3BF169300010CFD_g, TRAES3BF169900010CFD_g, TRAES3BF169900020CFD_g, TRAES3BF171300010CFD_g, TRAES3BF171300030CFD_g, TRAES3BF171400010CFD_g, TRAES3BF171500020CFD_g, TRAES3BF171500060CFD_g, TRAES3BF171700040CFD_g, TRAES3BF171700060CFD_g, TRAES3BF171700110CFD_g,
TRAES3BF171700120CFD_g, TRAES3BF171700130CFD_g, TRAES3BF171700160CFD_g, TRAES3BF171700220CFD_g, TRAES3BF172000010CFD_g, TRAES3BF173200010CFD_g, TRAES3BF173900060CFD_g, TRAES3BF175100060CFD_g, TRAES3BF175400030CFD_g, TRAES3BF176800020CFD_g, TRAES3BF177000010CFD_g, TRAES3BF177200040CFD_g, TRAES3BF177200050CFD_g, TRAES3BF177400010CFD_g, TRAES3BF177500080CFD_g, TRAES3BF177500090CFD_g, TRAES3BF177500100CFD_g, TRAES3BF178200040CFD_g, TRAES3BF178800020CFD_g, TRAES3BF178800030CFD_g, TRAES3BF179200010CFD_g, TRAES3BF180700010CFD_g, TRAES3BF180900010CFD_g, TRAES3BF181300010CFD_g, TRAES3BF181800020CFD_g,
TRAES3BF182000030CFD_g, TRAES3BF182200010CFD_g, TRAES3BF182200020CFD_g, TRAES3BF182400010CFD_g, TRAES3BF182400020CFD_g, TRAES3BF182500010CFD_g, TRAES3BF182600010CFD_g, TRAES3BF182800010CFD_g, TRAES3BF183000010CFD_g, TRAES3BF183000030CFD_g, TRAES3BF183000050CFD_g, TRAES3BF184200030CFD_g, TRAES3BF186700010CFD_g, TRAES3BF186700020CFD_g, TRAES3BF186700030CFD_g, TRAES3BF186800010CFD_g, TRAES3BF186900010CFD_g, TRAES3BF201400010CFD_g, TRAES3BF201400030CFD_g, TRAES3BF201400060CFD_g, TRAES3BF206600010CFD_g, TRAES3BF209800010CFD_g, TRAES3BF217300020CFD_g, TRAES3BF217300030CFD_g, TRAES3BF224000010CFD_g,
TRAES3BF227800010CFD_g, TRAES3BF231500010CFD_g, TRAES3BF257300010CFD_g, TRAES3BF261600040CFD_g, TRAES3BF261600050CFD_g, TRAES3BF264600030CFD_g, TRAES3BF264600040CFD_g, TRAES3BF264800020CFD_g, TRAES3BF265000020CFD_g, TRAES3BF265200010CFD_g, TRAES3BF265200020CFD_g, TRAES3BF265200030CFD_g, TRAES3BF265200050CFD_g, TRAES3BF265700010CFD_g, TRAES3BF265800010CFD_g, TRAES3BF265800040CFD_g, TRAES3BF265800050CFD_g, TRAES3BF265800090CFD_g, TRAES3BF265800110CFD_g, TRAES3BF266400040CFD_g, TRAES3BF266400060CFD_g, TRAES3BF266400080CFD_g, TRAES3BF266500010CFD_g, TRAES3BF267200020CFD_g, TRAES3BF267200040CFD_g,
TRAES3BF267200050CFD_g, TRAES3BF267300030CFD_g, TRAES3BF267300040CFD_g, TRAES3BF267400010CFD_g, TRAES3BF267500020CFD_g, TRAES3BF268000050CFD_g, TRAES3BF268000060CFD_g, TRAES3BF268000110CFD_g, TRAES3BF268900060CFD_g, TRAES3BF268900070CFD_g, TRAES3BF268900080CFD_g, TRAES3BF268900110CFD_g, TRAES3BF270400010CFD_g, TRAES3BF270400030CFD_g, TRAES3BF270500110CFD_g, TRAES3BF271100010CFD_g, TRAES3BF271100050CFD_g, TRAES3BF271300030CFD_g, TRAES3BF271800050CFD_g, TRAES3BF272100020CFD_g, TRAES3BF272500030CFD_g, TRAES3BF272600010CFD_g, TRAES3BF272600020CFD_g, TRAES3BF272900010CFD_g, TRAES3BF273000010CFD_g,
TRAES3BF273100010CFD_g, TRAES3BF273200010CFD_g, TRAES3BF273200030CFD_g, TRAES3BF273300040CFD_g, TRAES3BF273300080CFD_g, TRAES3BF273300090CFD_g, TRAES3BF273300110CFD_g, TRAES3BF273500030CFD_g, TRAES3BF273600010CFD_g, TRAES3BF274200040CFD_g, TRAES3BF274200050CFD_TG, TRAES3BF274200060CFD_g, TRAES3BF275000010CFD_g, TRAES3BF275000020CFD_g, TRAES3BF275200010CFD_TG, TRAES3BF275200040CFD_g, TRAES3BF275900010CFD_g, TRAES3BF276500010CFD_g, TRAES3BF276600050CFD_g, TRAES3BF276800020CFD_g, TRAES3BF276900020CFD_g, TRAES3BF277500030CFD_g, TRAES3BF278100040CFD_g, TRAES3BF278300010CFD_g, TRAES3BF278300020CFD_g,
TRAES3BF278900030CFD_g, TRAES3BF279000010CFD_TG, TRAES3BF279000020CFD_g, TRAES3BF279000120CFD_g, TRAES3BF279000140CFD_g, TRAES3BF279000180CFD_g, TRAES3BF279000260CFD_g, TRAES3BF279600010CFD_g, TRAES3BF279600040CFD_g, TRAES3BF279600050CFD_g, TRAES3BF279900040CFD_g, TRAES3BF280100010CFD_g, Traes_1AL_0007E2761, Traes_1AL_00A8A2030, Traes_1AL_00E379EFF, Traes_1AL_00E8CE811, Traes_1AL_0126CDD7D, Traes_1AL_020FE13E5, Traes_1AL_0226AAD07, Traes_1AL_029033BAF, Traes_1AL_033F18840, Traes_1AL_0458C8353, Traes_1AL_0631D049F, Traes_1AL_06FED2723, Traes_1AL_073C8CC22,
Traes_1AL_08D8D344F, Traes_1AL_0913A6035, Traes_1AL_091994674, Traes_1AL_095416BC0, Traes_1AL_0A1043127, Traes_1AL_0A5A0E0D3, Traes_1AL_0A8B38A87, Traes_1AL_0BE456AC0, Traes_1AL_0FC13ED9E, Traes_1AL_101B391E1, Traes_1AL_103266D84, Traes_1AL_11FF51731, Traes_1AL_12C7665B7, Traes_1AL_1398395E4, Traes_1AL_143E57B72, Traes_1AL_14DD8273F, Traes_1AL_15C1AD002, Traes_1AL_1615ED0FA, Traes_1AL_169CE67D8, Traes_1AL_17F4F7A9B, Traes_1AL_180B9CF01, Traes_1AL_18E75AA24, Traes_1AL_19AF54D53, Traes_1AL_1A7B215EC, Traes_1AL_1A9B5A1C2,
Traes_1AL_1AFA8DEA9, Traes_1AL_1B67D1299, Traes_1AL_1C6B1457A, Traes_1AL_1D02EEFB9, Traes_1AL_1DF5A0E61, Traes_1AL_1EB3BBACE, Traes_1AL_1ECB80DAF, Traes_1AL_1EE297361, Traes_1AL_1F3FBE952, Traes_1AL_1FFBFB058, Traes_1AL_206AE5B76, Traes_1AL_20DA05009, Traes_1AL_20DA050091, Traes_1AL_224CA68AF, Traes_1AL_232723873, Traes_1AL_2345442A1, Traes_1AL_248F9075E, Traes_1AL_254CA360E, Traes_1AL_25B5F8753, Traes_1AL_262C70465, Traes_1AL_262C704651, Traes_1AL_26A708185, Traes_1AL_28010F812, Traes_1AL_28696683F, Traes_1AL_29047BC2B,
Traes_1AL_29F610E15, Traes_1AL_2A3B9F67A, Traes_1AL_2B6445BA7, Traes_1AL_2C64052F0, Traes_1AL_2CAAB9D4A, Traes_1AL_2DFDA847B, Traes_1AL_2E41C3E56, Traes_1AL_2EC583AC9, Traes_1AL_2F26F5C45, Traes_1AL_31D0E413C, Traes_1AL_324584CCA, Traes_1AL_324C5C146, Traes_1AL_32AC149F6, Traes_1AL_32D5F65DE, Traes_1AL_33AFC1102, Traes_1AL_34200D558, Traes_1AL_34FFDFD66, Traes_1AL_35182E357, Traes_1AL_35EF96724, Traes_1AL_35F140363, Traes_1AL_375723493, Traes_1AL_3791A0A3A, Traes_1AL_37CBE96BC, Traes_1AL_387FCF604, Traes_1AL_38B253498,
Traes_1AL_391D08F28, Traes_1AL_399FDFAFE, Traes_1AL_39F070C76, Traes_1AL_39F1A7755, Traes_1AL_3A1D8DC66, Traes_1AL_3B488943E, Traes_1AL_3C1657477, Traes_1AL_3C825BAE8, Traes_1AL_3CBBB729F1, Traes_1AL_3F3F42876, Traes_1AL_3F7734C6B, Traes_1AL_3FDB6FDB4, Traes_1AL_40260C234, Traes_1AL_42189A8B0, Traes_1AL_429B0B989, Traes_1AL_4354DDEED, Traes_1AL_43793ABCE, Traes_1AL_4465F942C, Traes_1AL_446F3325D, Traes_1AL_449465EF7, Traes_1AL_44C3E656E, Traes_1AL_455EB229F1, Traes_1AL_4575D8E0B, Traes_1AL_45A9AD1EA, Traes_1AL_45D4FF995,
Traes_1AL_463FEC0FC, Traes_1AL_46F40DCDD, Traes_1AL_47D54EF1E, Traes_1AL_489411063, Traes_1AL_491DE5C2C, Traes_1AL_49393CDA7, Traes_1AL_49F3FF5E8, Traes_1AL_4A458DF14, Traes_1AL_4A566CB1C, Traes_1AL_4B3591E96, Traes_1AL_4C330AAEA, Traes_1AL_4C3A67755, Traes_1AL_4D5CE6B62, Traes_1AL_4E7084A54, Traes_1AL_4F32E27EA, Traes_1AL_4F444EFFA, Traes_1AL_5014A59E1, Traes_1AL_501B5BEAE, Traes_1AL_51B1D5DBC, Traes_1AL_51CED3DBF, Traes_1AL_52123E5CB, Traes_1AL_52C5531A4, Traes_1AL_5321917F4, Traes_1AL_53C9AADB4, Traes_1AL_53F3380AF,
Traes_1AL_5471AB509, Traes_1AL_5531E82A4, Traes_1AL_55948FAB9, Traes_1AL_55E4D53AF, Traes_1AL_55EF5A749, Traes_1AL_568959636, Traes_1AL_5738CCBF8, Traes_1AL_5830C381D, Traes_1AL_589900728, Traes_1AL_58D4D9F00, Traes_1AL_59BADC478, Traes_1AL_59F52AB50, Traes_1AL_5A3B317C0, Traes_1AL_5A569D967, Traes_1AL_5ABFDA8AC, Traes_1AL_5B2443934, Traes_1AL_5B26F6A14, Traes_1AL_5B82FC66C, Traes_1AL_5C32D55AE, Traes_1AL_5C8689E82, Traes_1AL_5D6F2EDEF, Traes_1AL_5E61A1E3F, Traes_1AL_5E8074568, Traes_1AL_5ED15E311, Traes_1AL_5F0F4FAFB,
Traes_1AL_5F778FAAB, Traes_1AL_60485360E, Traes_1AL_60B57FD46, Traes_1AL_610CBEE3F, Traes_1AL_6302293E4, Traes_1AL_638400FD51, Traes_1AL_638691536, Traes_1AL_64366944B, Traes_1AL_6456AAD54, Traes_1AL_65A89094D, Traes_1AL_66D26C109, Traes_1AL_67047CC5B, Traes_1AL_68303A2FC, Traes_1AL_68BD4719C, Traes_1AL_68ED2185B, Traes_1AL_69445B187, Traes_1AL_695C34A5A, Traes_1AL_6A1F415E5, Traes_1AL_6A527F156, Traes_1AL_6AF917D09, Traes_1AL_6B64D0E80, Traes_1AL_6B871A8AF, Traes_1AL_6BD7DB2AC, Traes_1AL_6EB4D5217, Traes_1AL_6EB4D52171,
Traes_1AL_6EE1EF2C1, Traes_1AL_6EE3AB1BA, Traes_1AL_6F1332D75, Traes_1AL_6F1907FF4, Traes_1AL_6F9D822D0, Traes_1AL_6FAE29AD8, Traes_1AL_6FE68F3A5, Traes_1AL_70ED29A7F, Traes_1AL_7227291BB, Traes_1AL_738358449, Traes_1AL_746797AE4, Traes_1AL_76A6BB613, Traes_1AL_772113B31, Traes_1AL_7742956F5, Traes_1AL_77BAF092B, Traes_1AL_78829C302, Traes_1AL_790B6206A, Traes_1AL_792E76B4D, Traes_1AL_7949994C7, Traes_1AL_79B0A3D17, Traes_1AL_7A1829EE1, Traes_1AL_7A2072713, Traes_1AL_7B509569F, Traes_1AL_7BE5906B2, Traes_1AL_7C1F1853B,
Traes_1AL_7C2C5EF89, Traes_1AL_7C3E4A07E, Traes_1AL_7CA10952F, Traes_1AL_7CCF11882, Traes_1AL_7CD4A3213, Traes_1AL_7DDB6D362, Traes_1AL_7DE510AA8, Traes_1AL_7E565A72E, Traes_1AL_7EA7390C0, Traes_1AL_7FE24229E, Traes_1AL_8009A9B5F, Traes_1AL_82BC561B6, Traes_1AL_8302FC776, Traes_1AL_83BA1859F, Traes_1AL_83ECA4669, Traes_1AL_8469289D7, Traes_1AL_859346448, Traes_1AL_85A22F85F, Traes_1AL_86739A2DD, Traes_1AL_86EFC2804, Traes_1AL_86FC255E9, Traes_1AL_881A0ECDC, Traes_1AL_88D49649D, Traes_1AL_8B398A30A, Traes_1AL_8D85AD8E7,
Traes_1AL_8FA3E9154, Traes_1AL_904F85D72, Traes_1AL_91299CB97, Traes_1AL_914726769, Traes_1AL_91AA77622, Traes_1AL_92E664DDF, Traes_1AL_93EDB94DF, Traes_1AL_94E56D1201, Traes_1AL_95235FDBD, Traes_1AL_9699BA478, Traes_1AL_97333ABA1, Traes_1AL_975CB04EA, Traes_1AL_97A1E229C, Traes_1AL_97A25D0F6, Traes_1AL_9873095B9, Traes_1AL_98E0B7D58, Traes_1AL_9907E1500, Traes_1AL_9945762CA, Traes_1AL_999A02D6C, Traes_1AL_9A8ECD9A1, Traes_1AL_9A9B26465, Traes_1AL_9AA8C261F, Traes_1AL_9C2D7A0A6, Traes_1AL_9C419A476, Traes_1AL_9C4533AF7,
Traes_1AL_9D0A4EF5F, Traes_1AL_9D3A2CA99, Traes_1AL_9D6B86169, Traes_1AL_9F9DD51FC, Traes_1AL_9FA78D096, Traes_1AL_A090775E5, Traes_1AL_A13F33DFA, Traes_1AL_A161D2D44, Traes_1AL_A1AAAFE59, Traes_1AL_A1B30A10E, Traes_1AL_A1F3111AD, Traes_1AL_A23894122, Traes_1AL_A25CFDA0B, Traes_1AL_A27146E34, Traes_1AL_A2CED32B7, Traes_1AL_A2DA8A6AE, Traes_1AL_A310844D9, Traes_1AL_A418BBC30, Traes_1AL_A4A3A0A19, Traes_1AL_A4AD064F9, Traes_1AL_A54B21BC1, Traes_1AL_A66077D07, Traes_1AL_A77FBFDDB, Traes_1AL_A8B429C66, Traes_1AL_A9FB6BF52,
Traes_1AL_AAB83FA9B, Traes_1AL_AB89C36F8, Traes_1AL_ABEA95ABE, Traes_1AL_AC7E08EC1, Traes_1AL_AD351F492, Traes_1AL_AE70DFDF3, Traes_1AL_AEF271B2B, Traes_1AL_AF1D10B40, Traes_1AL_AF30A192F, Traes_1AL_B049D8AA4, Traes_1AL_B05A0D9BD, Traes_1AL_B084BAB71, Traes_1AL_B0E430360, Traes_1AL_B142A2977, Traes_1AL_B15921488, Traes_1AL_B1670498C, Traes_1AL_B232BFA65, Traes_1AL_B3CCB7327, Traes_1AL_B3EAA8FF7, Traes_1AL_B4A02C47D, Traes_1AL_B55CC2568, Traes_1AL_B68AA4C68, Traes_1AL_B6F7929B2, Traes_1AL_B872AB4D7, Traes_1AL_B889C5671,
Traes_1AL_B8A3FE7E8, Traes_1AL_B9BC939F9, Traes_1AL_BA617FA40, Traes_1AL_BB3A0956F, Traes_1AL_BB3D071F8, Traes_1AL_BB4298457, Traes_1AL_BBEF919FB, Traes_1AL_BBF76C3B2, Traes_1AL_BC1F6F8A5, Traes_1AL_BC3F05396, Traes_1AL_BC3F053961, Traes_1AL_BC5B0BA82, Traes_1AL_BE586F40B, Traes_1AL_BEE495457, Traes_1AL_BF8F94429, Traes_1AL_BF8F944292, Traes_1AL_C14240756, Traes_1AL_C1828140D, Traes_1AL_C18C8483E, Traes_1AL_C1B6A9D40, Traes_1AL_C1EF04361, Traes_1AL_C1F546A56, Traes_1AL_C21696173, Traes_1AL_C21956F30, Traes_1AL_C278105D4,
Traes_1AL_C340A8E74, Traes_1AL_C4A75551B, Traes_1AL_C4B3AD41D, Traes_1AL_C4EF63D71, Traes_1AL_C4FD07F1C, Traes_1AL_C536948FC, Traes_1AL_C5B0D565C, Traes_1AL_C672E0844, Traes_1AL_C67577AB2, Traes_1AL_C6CACDF78, Traes_1AL_C76BCC7EC, Traes_1AL_C7C412713, Traes_1AL_C7FD90C13, Traes_1AL_C9F9021C3, Traes_1AL_CB56C0711, Traes_1AL_CC827E5C6, Traes_1AL_CCBBEE9E0, Traes_1AL_CCDAC9481, Traes_1AL_CDD657AB0, Traes_1AL_CDF98F11F, Traes_1AL_CDF98F11F1, Traes_1AL_CDF98F11F2, Traes_1AL_CE016CC1D, Traes_1AL_CE213159D, Traes_1AL_CEA78C84D,
Traes_1AL_D0514B2B2, Traes_1AL_D0787AEE5, Traes_1AL_D0C56E4A2, Traes_1AL_D0CB07C73, Traes_1AL_D1E192C9C, Traes_1AL_D2049E4A2, Traes_1AL_D2D434A29, Traes_1AL_D316AA00B, Traes_1AL_D36224AD9, Traes_1AL_D436FD4B3, Traes_1AL_D51DB1D81, Traes_1AL_D6C49C3BC, Traes_1AL_D6EF751CA, Traes_1AL_D82F66A9D, Traes_1AL_D9035D5E0, Traes_1AL_D933CF49C, Traes_1AL_D963D0691, Traes_1AL_DA0591A69, Traes_1AL_DB08E00EB, Traes_1AL_DBAED5AED, Traes_1AL_DD4604320, Traes_1AL_DDDE58132, Traes_1AL_DEB3A0A18, Traes_1AL_DEB909C21, Traes_1AL_DF9E38C1D,
Traes_1AL_DFEBA0089, Traes_1AL_E04AE1B94, Traes_1AL_E0773EAEA, Traes_1AL_E24D33899, Traes_1AL_E25202CC2, Traes_1AL_E2E3A13E8, Traes_1AL_E33C6D5CE, Traes_1AL_E37C3AA91, Traes_1AL_E47AEEA86, Traes_1AL_E502BE30B, Traes_1AL_E60FA09AE, Traes_1AL_E63F823D7, Traes_1AL_E667C8F02, Traes_1AL_E6A6C4E8F, Traes_1AL_E7144546E, Traes_1AL_E74DCEA6A, Traes_1AL_E7E81315A, Traes_1AL_E9CFEDD1C, Traes_1AL_EADFCA81F, Traes_1AL_EB5141D4C, Traes_1AL_EBC52AB1A, Traes_1AL_EBE554242, Traes_1AL_EC04B8096, Traes_1AL_EC83EE27B, Traes_1AL_ED85909BE,
Traes_1AL_EDC247DD8, Traes_1AL_EDC40742C, Traes_1AL_EDEECF053, Traes_1AL_EE24C4B81, Traes_1AL_EEF9D88DA, Traes_1AL_EF612EAAC, Traes_1AL_EFFE695B8, Traes_1AL_F087F36B6, Traes_1AL_F095B3F89, Traes_1AL_F12B5A66D, Traes_1AL_F1970FAAB, Traes_1AL_F20F2F715, Traes_1AL_F29F208DC, Traes_1AL_F2E148E42, Traes_1AL_F3090C052, Traes_1AL_F32957C4C, Traes_1AL_F33489A57, Traes_1AL_F3643C1BC, Traes_1AL_F3C2B27A7, Traes_1AL_F3CFD43EB, Traes_1AL_F3F7B8B52, Traes_1AL_F45F9224C, Traes_1AL_F46285EB2, Traes_1AL_F4EC674B3, Traes_1AL_F4FE96E3B,
Traes_1AL_F52A80CEB, Traes_1AL_F636EC6F4, Traes_1AL_F663F247B, Traes_1AL_F6A19E672, Traes_1AL_F7FE98A0C, Traes_1AL_F865B9A4A, Traes_1AL_F90143782, Traes_1AL_F9916E98B, Traes_1AL_F9BCCA738, Traes_1AL_F9DD02F23, Traes_1AL_FA40F0347, Traes_1AL_FB0EAB102, Traes_1AL_FB8604997, Traes_1AL_FBEE851D3, Traes_1AL_FC58BDA00, Traes_1AL_FCD002830, Traes_1AL_FDF640CA7, Traes_1AL_FE03E37F9, Traes_1AL_FF1C5B0DA, Traes_1AL_FF8F7A939, Traes_1AL_FFCC35B9C, Traes_1AL_FFEF36FEC, Traes_1AL_FFFEEC27C, Traes_1AS_004261C66, Traes_1AS_01578AA9D,
Traes_1AS_02DF6F3EB, Traes_1AS_037362571, Traes_1AS_0A0B15F17, Traes_1AS_0A17777BA, Traes_1AS_0B38BD1C3, Traes_1AS_0BA9E9422, Traes_1AS_0CA588C4E, Traes_1AS_0CA7B1FC3, Traes_1AS_0F7CF1F34, Traes_1AS_10C467127, Traes_1AS_1293A6646, Traes_1AS_12BBA24D1, Traes_1AS_12E5ECBE2, Traes_1AS_13160329A, Traes_1AS_14DA6E33F, Traes_1AS_1651021E5, Traes_1AS_167731C72, Traes_1AS_16ED0B5C3, Traes_1AS_1701F7F96, Traes_1AS_171AA28CA, Traes_1AS_17D1F272C, Traes_1AS_19293C0A9, Traes_1AS_19878269E, Traes_1AS_1AFD2BE50, Traes_1AS_1C10F23F2,
Traes_1AS_1EE692FDC, Traes_1AS_1FED3D767, Traes_1AS_20FF2F450, Traes_1AS_20FF2F4501, Traes_1AS_22266C808, Traes_1AS_22D30F759, Traes_1AS_22F711B88, Traes_1AS_22FFA416C, Traes_1AS_230E578D4, Traes_1AS_271D545FA, Traes_1AS_2DC7C06F6, Traes_1AS_311BDE417, Traes_1AS_313B814FF, Traes_1AS_3169FA022, Traes_1AS_318C6D156, Traes_1AS_3264B32DD, Traes_1AS_3264B32DD1, Traes_1AS_3264B32DD2, Traes_1AS_34229BFC0, Traes_1AS_3451447E0, Traes_1AS_34DBDBA7D, Traes_1AS_36AF74187, Traes_1AS_372F80BF9, Traes_1AS_37383FD3C, Traes_1AS_390C2B15F,
Traes_1AS_396B5BC2F, Traes_1AS_39A586E3E, Traes_1AS_3A3C86D64, Traes_1AS_3AD8CE48D, Traes_1AS_3BB7C3F7E, Traes_1AS_3CA8D36FB, Traes_1AS_3F7BE7244, Traes_1AS_3FCCD2735, Traes_1AS_4025A300E, Traes_1AS_4083328301, Traes_1AS_40F2CDFF4, Traes_1AS_415C76AEC, Traes_1AS_4499E3652, Traes_1AS_462C8AC79, Traes_1AS_480C99F78, Traes_1AS_48275B0D9, Traes_1AS_489443B8F, Traes_1AS_4939653B1, Traes_1AS_49D585BA6, Traes_1AS_4A925522B, Traes_1AS_4AD2F6772, Traes_1AS_4C784AA40, Traes_1AS_4D4B7A137, Traes_1AS_4D929BB61, Traes_1AS_4DA31F550
